A KEGG organism pathway
Organism: Leptinotarsa decemlineata (Colorado potato beetle) (Eukaryotes > Animals > Insects > Coleoptera)
Genes are placed on KEGG's reference pathway by orthology. The organism may not use every step.

## Interactions and regulation (reference wiring, genes placed by orthology)
- Key: -> activation, -| inhibition, => induced expression, =| repressed expression, --- binding, -+- dissociation, ..> indirect effect, -/- lost interaction, ... state change.
- Col4a1/vkg/111502570 [COL2A] -> mys
- LanB2 group (LanB2, LanB1, wb, LanA, 111507753 [LAMC1], 111517143 [LAMA1_2], 111513311 [LAMA3_5]) -> mys
- Col4a1/vkg/111502570 [COL2A] -> mys
- LanB2 group -> mys
- LanB2 group -> mys
- Tsp/111508514 [THBS2S] -> mys
- Col4a1/vkg/111502570 [COL2A] -> mys
- Col4a1/vkg/111502570 [COL2A] -> mys
- LanB2 group -> mys
- LanB2 group -> 111511571 [SV2] group (111511571 [SV2], 111512763 [SV2], 111518104 [SV2], 111518132 [SV2])
- Col4a1/vkg/111502570 [COL2A] -> mys
- Col4a1/vkg/111502570 [COL2A] -> mys
- Tsp/111508514 [THBS2S] -> 111512565 [CD36]
- LanB2 group -> mys
- LanB2 group -> Dg
- 111505562 [AGRN] -> Dg
- LanB2 group -> mys
- 111504401 [HMMR] is linked to Hyaluronic acid via Hyaluronic acid

## Genes
- 111502570: collagen alpha-1(I) chain-like [K19719]
- Col4a1 (111505814): collagen alpha-1(IV) chain-like [K06237]
- vkg (111509288): collagen alpha-2(IV) chain [K06237]
- wb (111517127): laminin subunit alpha-2-like [K05637]
- 111517143: laminin subunit alpha-1-like isoform X1 [K05637]
- LanA (111512834): laminin subunit alpha-like [K06240]
- 111513311: laminin subunit alpha-like [K06240]
- LanB1 (111509571): laminin subunit beta-1 isoform X1 [K05636]
- LanB2 (111503285): laminin subunit gamma-1-like [K05635]
- 111507753: laminin subunit gamma-1-like [K05635]
- 111508514: uncharacterized protein LOC111508514 isoform X1 [K04659]
- Tsp (111514215): cartilage oligomeric matrix protein [K04659]
- Hml (111502107): SCO-spondin [K03900]
- 111505562: agrin-like [K06254]
- mys (111508886): integrin beta-PS isoform X1 [K05719]
- 111517383: integrin beta-nu-like isoform X1 [K06588]
- 111511571: synaptic vesicle glycoprotein 2B-like [K06258]
- 111512763: LOW QUALITY PROTEIN: synaptic vesicle glycoprotein 2B-like [K06258]
- 111518104: synaptic vesicle glycoprotein 2B-like isoform X1 [K06258]
- 111518132: synaptic vesicle glycoprotein 2B-like [K06258]
- 111512565: sensory neuron membrane protein 2-like [K06259]
- Dg (111508581): dystroglycan-like [K06265]
- 111504401: interaptin [K06267]

Name of this pathway: ECM-receptor interaction - Leptinotarsa decemlineata (Colorado potato beetle)
KEGG pathway ldc04512
Class: Environmental Information Processing > Signaling molecules and interaction
